# Chromatin organisation

Organism: Arabidopsis thaliana
Source: MapMan bin assignment (PLAZA 5.0)

Chromatin organisation > chromatin structure (65):
- AT2G37470 (Histone superfamily protein)
- 3xHMG-box2 (HMG (high mobility group) box protein)
- AT5G10400 (Histone superfamily protein)
- HMGB6 (high-mobility group box 6)
- AT3G53650 (Histone superfamily protein)
- AT1G76110 (HMG (high mobility group) box protein with ARID/BRIGHT DNA-binding domain-containing protein)
- 3xHMG-box1 (HMG (high mobility group) box protein)
- HTA7 (histone H2A 7)
- H2AXA (Histone superfamily protein)
- AT1G08170 (Histone superfamily protein)
- HTB2 (histone B2)
- AT5G55660 (DEK domain-containing chromatin associated protein)
- HTA12 (histone H2A 12)
- HTB11 (Histone superfamily protein)
- AT1G07660 (Histone superfamily protein)
- AT3G45930 (Histone superfamily protein)
- HTA9 (histone H2A protein 9)
- AT3G53730 (Histone superfamily protein)
- AT3G27360 (Histone superfamily protein)
- AT1G06760 (winged-helix DNA-binding transcription factor family protein)
- AT3G46320 (Histone superfamily protein)
- HMGB4 (high mobility group B4)
- AT5G59970 (Histone superfamily protein)
- AT2G28720 (Histone superfamily protein)
- RAT5 (Histone superfamily protein)
- AT3G48710 (DEK domain-containing chromatin associated protein)
- HMGB1 (high mobility group B1)
- HMGB3 (high mobility group B3)
- AT2G34450 (HMG-box (high mobility group) DNA-binding family protein)
- HMGB5 (high mobility group B5)
- AT1G75600 (Histone superfamily protein)
- MGH3 (male-gamete-specific histone H3)
- AT1G13370 (Histone superfamily protein)
- AT4G40040 (Histone superfamily protein)
- HIS4 (histone H4)
- HTB1 (Histone superfamily protein)
- AT5G10980 (Histone superfamily protein)
- AT5G12910 (Histone superfamily protein)
- HTA4 (histone H2A 4)
- AT5G65360 (Histone superfamily protein)
- HTA10 (histone H2A 10)
- AT1G07820 (Histone superfamily protein)
- HTA8 (histone H2A 8)
- AT5G63550 (DEK domain-containing chromatin associated protein)
- AT5G59690 (Histone superfamily protein)
- AT4G26630 (DEK domain-containing chromatin associated protein)
- HMGB2 (high mobility group B2)
- AT4G40030 (Histone superfamily protein)
- AT2G30620 (winged-helix DNA-binding transcription factor family protein)
- HTA11 (histone H2A 11)
- HTA13 (histone H2A 13)
- AT1G04880 (HMG (high mobility group) box protein with ARID/BRIGHT DNA-binding domain-containing protein)
- AT1G09200 (Histone superfamily protein)
- GAMMA-H2AX (gamma histone )
- HTA6 (histone H2A 6)
- HIS1-3 (histone H1-3)
- AT3G09480 (Histone superfamily protein)
- HTR11 (histone 3 11)
- AT5G10390 (Histone superfamily protein)
- HTB4 (Histone superfamily protein)
- HTA2 (histone H2A 2)
- AT3G13350 (HMG (high mobility group) box protein with ARID/BRIGHT DNA-binding domain-containing protein)
- HTB9 (Histone superfamily protein)
- AT5G02570 (Histone superfamily protein)
- AT1G55650 (HMG (high mobility group) box protein with ARID/BRIGHT DNA-binding domain-containing protein)

Chromatin organisation > histone chaperone activities (23):
ASF1B, AT1G21610, AT1G77310, AT4G32820, AT4G37210, FAS1, FAS2, FVE, GTC2, HIRA, HMG, MSI1, MSI2, MSI3, NAP1;1, NAP1;2, NAP1;3, NAP1;4, NFC5, NRP1, NRP2, SGA2, SPT16

Chromatin organisation > post-translational histone modification (174):
PRMT1A, AT2G25760, AT3G63270, SHL1, ATXR6, ING2, EMF1, AT1G79020, HAC1, AT3G49830, AT2G38950, HSL1, HDA18, EFS, AT4G00990, MSI1, SNL3, AT1G11950, AT4G14385, AT1G63490, ATXR2, RING1A, ING1, AT2G17930, LDL1,
SDG37, GAS41, hda10, SNL5, SRT1, MEE27, HD1, AT5G18190, RING1B, AT3G23060, AL7, WDR5b, AUR2, SDG2, AL3, LDL2, SRT2, SNL2, EBS, AT3G24870, HSI2, Haspin, AT3G03940, EML4, ELF6,
FIE, HD2B, BLI, HAM1, AT1G09060, AL4, ASHH4, SUVR2, REF6, TRB2, SDG35, TRB1, RBL, HDA7, HDA6, EML2, PKDM7D, SDG4, JMJ14, HAC4, ASHH1, PRMT4A, SNL1, AT5G24500, AT1G51745,
hda17, AT1G48740, AT4G04260, AT3G24880, AT4G16810, IBM1, EML3, JMJ18, VRN5, CLF, DRIP2, AL2, HDA15, AT3G03930, VRN2, AT5G66240, HD2C, AT5G19950, ARP4, AL5, ATXR5, AT3G42660, AT4G37280, AT5G67630, SDG16,
ASHH3, HAC12, AT3G21295, HAC2, B160, TRO, TRB3, HDA08, AT2G47210, PRMT11, FIS2, AT2G32000, SDG14, HDT4, AT1G26470, AT5G63080, TFL2, AT5G43660, HDA2, MEA, VEL2, WDR5a, AUR3, AT1G78280, SNL6,
AUR1, AT1G22950, AT1G02740, AT1G16690, AT5G06550, EML1, AT5G08450, SDG29, VIN3, SNL4, SAP18, HDA3, HDA05, VAL3, DRIP1, HDA9, LDL3, PRMT4B, EMF2, RIN1, AT3G13670, AL1, HOS15, AT4G36080, HAC5,
AT1G75060, AT1G09320, AL6, AT1G62310, TAF14, AT1G19330, AT1G48700, SUVR1, SDG38, SDG25, ASHR2, FLD, VEL1, SDG20, JMJD5, HDA14, AT5G46910, SWN, AT3G18210, SUVR4, AT3G03140, SUVR5, AT3G52250, HAM2

Chromatin organisation > nucleosome remodeling (91):
- AT1G02670 (P-loop containing nucleoside triphosphate hydrolases superfamily protein)
- CHC1 (SWIB/MDM2 domain superfamily protein)
- ATRX (P-loop containing nucleoside triphosphate hydrolases superfamily protein)
- AT5G07810 (SNF2 domain-containing protein / helicase domain-containing protein / HNH endonuclease domain-containing protein)
- RAD5 (DNA/RNA helicase protein)
- AT3G03460 (mediator of RNA polymerase II transcription subunit-like protein)
- RAD54 (DNA repair/recombination protein)
- PKL (chromatin remodeling factor CHD3 (PICKLE))
- CHR24 (chromatin remodeling 24)
- AT5G25580 (uncharacterized protein)
- RIN1 (P-loop containing nucleoside triphosphate hydrolases superfamily protein)
- AT5G05130 (DNA/RNA helicase protein)
- ARP7 (actin-related protein 7)
- TAF14 (TBP-associated factor 14)
- AT3G06660 (PAPA-1-like family protein / zinc finger (HIT type) family protein)
- AT1G67780 (Zinc-finger domain of monoamine-oxidase A repressor R1 protein)
- SYD (P-loop containing nucleoside triphosphate hydrolases superfamily protein)
- LUH (LEUNIG-like protein)
- AT1G05120 (Helicase protein with RING/U-box domain-containing protein)
- MSI2 (Transducin family protein / WD-40 repeat family protein)
- AT5G38690 (Zinc-finger domain of monoamine-oxidase A repressor R1 protein)
- ASG3 (SNF2 domain-containing protein / helicase domain-containing protein)
- MSI3 (Transducin family protein / WD-40 repeat family protein)
- AT1G20670 (DNA-binding bromodomain-containing protein)
- ARP4 (actin-related protein 4)
- CHR23 (homeotic protein regulator)
- CHB3 (DNA-binding family protein)
- AT2G47350 (HIT zinc finger and PAPA-1-like domain-containing protein)
- AT5G07970 (dentin sialophosphoprotein-like protein)
- CHR5 (chromatin remodeling 5)
- AT5G07940 (dentin sialophosphoprotein-like protein)
- BRM (transcription regulatory protein SNF2)
- AT5G22760 (PHD finger family protein)
- MBD9 (methyl-CPG-binding domain 9)
- AT1G76380 (DNA-binding bromodomain-containing protein)
- CHR18 (chromatin remodeling factor18)
- AT2G47210 (myb-like transcription factor family protein)
- CHR8 (chromatin remodeling 8)
- PTM (PHD type transcription factor with transmembrane domain protein (PTM))
- AT1G56460 (HIT zinc finger and PAPA-1-like domain-containing protein)
- RGD3 (ROOT GROWTH DEFECTIVE 3)
- AT4G38495 (chromatin-remodeling complex subunit)
- SWC2 (DNA binding protein SWC2)
- LFR (ARM repeat superfamily protein)
- AT5G43530 (Helicase protein with RING/U-box domain-containing protein)
- AT3G54460 (SNF2 domain-containing protein / helicase domain-containing protein / F-box family protein)
- PIE1 (SNF2 domain-containing protein / helicase domain-containing protein)
- ARP8 (actin-related protein 8)
- AT5G55210 (uncharacterized protein)
- LUG (transcriptional corepressor LEUNIG)
- AT5G17510 (mediator of RNA polymerase II transcription subunit-like protein)
- AT3G49830 (P-loop containing nucleoside triphosphate hydrolases superfamily protein)
- HB-1
- SWI3C (SWITCH/sucrose nonfermenting 3C)
- CHR4 (chromatin remodeling 4)
- G2484-1 (G2484-1 protein)
- AT5G12400 (PHD-finger and DNA binding domain-containing protein)
- FHA2 (SMAD/FHA domain-containing protein)
- SWI2 (switch 2)
- AT3G29385 (dentin sialophosphoprotein-like protein)
- SWI3A (SWITCH/sucrose nonfermenting 3A)
- ARP5 (actin-related protein 5)
- AT5G08630 (DDT domain-containing protein)
- RLT2 (Homeodomain-like transcriptional regulator)
- AT3G43240 (ARID/BRIGHT DNA-binding domain-containing protein)
- CHR11 (chromatin-remodeling protein 11)
- BSH (transcription regulatory protein SNF5, putative (BSH))
- AT1G11100 (SNF2 domain-containing protein / helicase domain-containing protein / zinc finger protein-like protein)
- ETL1 (SNF2 domain-containing protein / helicase domain-containing protein)
- AT1G50410 (SNF2 domain-containing protein / helicase domain-containing protein / zinc finger protein-like protein)
- ATCHR12 (SNF2/Brahma-type chromatin-remodeling protein CHR12)
- AT3G07260 (SMAD/FHA domain-containing protein)
- CHR17 (chromatin remodeling factor17)
- AT5G67630 (P-loop containing nucleoside triphosphate hydrolases superfamily protein)
- AT5G55040 (DNA-binding bromodomain-containing protein)
- AT1G67270 (Zinc-finger domain of monoamine-oxidase A repressor R1 protein)
- PKR2 (chromatin remodeling factor)
- AT3G20010 (SNF2 domain-containing protein / helicase domain-containing protein / zinc finger protein-like protein)
- AT3G16600 (SNF2 domain-containing protein / helicase domain-containing protein / zinc finger protein-like protein)
- AT1G18950 (DDT domain superfamily)
- INO80 (DNA helicase INO80-like protein)
- AT3G01890 (SWIB/MDM2 domain superfamily protein)
- AT5G07980 (dentin sialophosphoprotein-like protein)
- AT4G22320 (golgin family A protein)
- AT2G40770 (RING-finger, DEAD-like helicase, PHD and SNF2 domain-containing protein)
- SEF (HIT-type Zinc finger family protein)
- ARP6 (actin-related protein 6)
- SWI3B (switch subunit 3)
- EDA16 (SNF2 domain-containing protein / helicase domain-containing protein / zinc finger protein-like protein)
- AN3 (SSXT family protein)
- GAS41 (YEATS family protein)

Chromatin organisation > DNA methylation (87):
- AT4G31270 (sequence-specific DNA binding transcription factor)
- VIM1 (Zinc finger (C3HC4-type RING finger) family protein)
- DRM1 (domains rearranged methylase 1)
- RDM4 (RNA-directed DNA methylation 4)
- MBD12 (methyl-CPG-binding domain 12)
- DRM2 (domains rearranged methyltransferase 2)
- AGO2 (Argonaute family protein)
- MBD1 (methyl-CPG-binding domain 1)
- CMT3 (chromomethylase 3)
- AT5G50780 (Histidine kinase-, DNA gyrase B-, and HSP90-like ATPase family protein)
- ORTHL (ORTHRUS-like protein)
- MBD7 (methyl-CPG-binding domain 7)
- VIM4 (Zinc finger (C3HC4-type RING finger) family protein)
- CMT2 (chromomethylase 2)
- DMS11 (Histidine kinase-, DNA gyrase B-, and HSP90-like ATPase family protein)
- AT3G15120 (P-loop containing nucleoside triphosphate hydrolases superfamily protein)
- SHH1 (SAWADEE HOMEODOMAIN protein)
- AT4G08990 (DNA (cytosine-5-)-methyltransferase family protein)
- AGO6 (Argonaute family protein)
- MBD10 (methyl-CPG-binding domain 10)
- KTF1 (kow domain-containing transcription factor 1)
- AT2G01710 (Chaperone DnaJ-domain superfamily protein)
- AGO9 (Argonaute family protein)
- ROS4 (Acyl-CoA N-acyltransferase with RING/FYVE/PHD-type zinc finger protein)
- DCL3 (dicer-like 3)
- RDR2 (RNA-dependent RNA polymerase 2)
- SHH2 (DNA-BINDING TRANSCRIPTION FACTOR 2)
- MBD5 (methyl-CPG-binding domain protein 5)
- FDM5 (XH/XS domain-containing protein)
- EMB2788 (ribosome 60S biogenesis amino-terminal protein)
- AT4G01780 (XH/XS domain-containing protein)
- MBD3 (methyl-CPG-binding domain 3)
- EIP9 (Chaperone DnaJ-domain superfamily protein)
- AT1G48950 (C3HC zinc finger-like protein)
- FDM2 (XH/XS domain-containing protein)
- AT5G09540 (Chaperone DnaJ-domain superfamily protein)
- SGS3 (XS domain-containing protein / XS zinc finger domain-containing protein-like protein)
- AT5G11470 (bromo-adjacent homology (BAH) domain-containing protein)
- AT1G05910 (cell division cycle protein 48-related / CDC48-like protein)
- CRH1 (Histidine kinase-, DNA gyrase B-, and HSP90-like ATPase family protein)
- FDM1 (XH/XS domain-containing protein)
- DML1 (demeter-like 1)
- SUVH2 (SU(VAR)3-9 homolog 2)
- VIM3 (Zinc finger (C3HC4-type RING finger) family protein)
- DMS3 (defective in meristem silencing 3)
- DML3 (demeter-like protein 3)
- RTL2 (RNAse THREE-like protein 2)
- DML2 (demeter-like 2)
- AT1G20870 (HSP20-like chaperones superfamily protein)
- MBD02 (methyl-CPG-binding domain protein 02)
- SUVH1 (SU(VAR)3-9 homolog 1)
- AT1G72270 (nucleolar pre-ribosomal-associated protein)
- AT5G13130 (Histidine kinase-, DNA gyrase B-, and HSP90-like ATPase family protein)
- FDM4 (XH/XS domain-containing protein)
- MBD4 (methyl-CPG-binding domain 4)
- AT1G05970 (RNA-binding (RRM/RBD/RNP motifs) family protein)
- AT1G62970 (Chaperone DnaJ-domain superfamily protein)
- AT5G59390 (XH/XS domain-containing protein)
- NERD (GW repeat- and PHD finger-containing protein NERD)
- FDM3 (XH/XS domain-containing protein)
- CRT1 (compromized recognition of TCV 1)
- AGO3 (ARGONAUTE 3)
- AT4G01180 (XH/XS domain-containing protein)
- DMT2 (DNA methyltransferase 2)
- RDM1 (RNA-DIRECTED DNA METHYLATION 1)
- AT4G36270 (ATP binding protein)
- DME (HhH-GPD base excision DNA repair family protein)
- AT5G21030 (PAZ domain-containing protein / piwi domain-containing protein)
- AGO4 (Argonaute family protein)
- SUVH9 (SU(VAR)3-9 homolog 9)
- IDN2 (XH/XS domain-containing protein)
- MEE57 (DNA (cytosine-5-)-methyltransferase family protein)
- CMT1 (chromomethylase 1)
- AT4G24970 (Histidine kinase-, DNA gyrase B-, and HSP90-like ATPase family protein)
- CHR1 (chromatin remodeling 1)
- MBD6 (methyl-CPG-binding domain 6)
- VIM5 (zinc finger (C3HC4-type RING finger) family protein)
- AT1G54840 (HSP20-like chaperones superfamily protein)
- AT3G51120 (zinc finger CCCH domain-containing protein 44)
- DRD1 (SNF2 domain-containing protein / helicase domain-containing protein)
- CHR38 (chromatin remodeling 38)
- VIM2 (Zinc finger (C3HC4-type RING finger) family protein)
- MET1 (methyltransferase 1)
- SUVH3 (histone-lysine N-methyltransferase, H3 lysine-9 specific SUVH3-like protein)
- MBD11 (methyl-CPG-binding domain 11)
- EDM2 (ENHANCED DOWNY MILDEW 2)
- CHR42 (chromatin remodeling 42)

Chromatin organisation > organelle machinery (7):
- AT1G31760 (SWIB/MDM2 domain superfamily protein)
- AT2G14880 (SWIB/MDM2 domain superfamily protein)
- AT2G35605 (SWIB/MDM2 domain superfamily protein)
- AT3G03590 (SWIB/MDM2 domain superfamily protein)
- AT3G26580 (Tetratricopeptide repeat (TPR)-like superfamily protein)
- AT3G52170 (DNA binding protein)
- AT4G34290 (SWIB/MDM2 domain superfamily protein)

Identifier: 12
Child terms with annotated genes: Chromatin organisation > chromatin structure (65); Chromatin organisation > histone chaperone activities (23); Chromatin organisation > post-translational histone modification (174); Chromatin organisation > nucleosome remodeling (91); Chromatin organisation > DNA methylation (87); Chromatin organisation > organelle machinery (7)
